Pathway: Xylene degradation - Nosocomiicoccus ampullae
KEGG pathway namp00622
Organism: Nosocomiicoccus ampullae (Prokaryotes > Bacteria > Bacilli > Nosocomiicoccus)
Genes are placed on KEGG's reference pathway by orthology. The organism may not use every step.
Class: Metabolism > Xenobiotics biodegradation and metabolism

[Reactions]
- 4-Methylcatechol => 2-Hydroxy-5-methyl-cis,cis-muconic semialdehyde. 4-Methylcatechol + Oxygen <=> 2-Hydroxy-5-methyl-cis,cis-muconic semialdehyde (R05295, EC 1.13.11.2). Catalysed by catechol 2,3-dioxygenase: KPF49_01510.
- 2,3-Dihydroxytoluene => 2-Hydroxy-6-keto-2,4-heptadienoate. 2,3-Dihydroxytoluene + Oxygen <=> 2-Hydroxy-6-keto-2,4-heptadienoate (R04089, EC 1.13.11.2). Catalysed by catechol 2,3-dioxygenase: KPF49_01510.
